Valine, leucine and isoleucine degradation - Rhodobacter capsulatus
KEGG pathway rcp00280
Organism: Rhodobacter capsulatus (Prokaryotes > Bacteria > Alphaproteobacteria > Rhodobacter)
Projected from a reference pathway through KEGG orthologs, so not all of it need apply to this organism.
Class: Metabolism > Amino acid metabolism

## Propanoyl-CoA metabolism, propanoyl-CoA => succinyl-CoA (module M00741, complete in this genome)
1. Propanoyl-CoA => (S)-Methylmalonyl-CoA. ATP + Propanoyl-CoA + HCO3- <=> ADP + Orthophosphate + (S)-Methylmalonyl-CoA (R01859, EC 6.4.1.3). Catalysed by propionyl-CoA carboxylase alpha subunit: pccA (RCAP_rcc00911); propionyl-CoA carboxylase beta subunit: pccB (RCAP_rcc00906).
2. (S)-Methylmalonyl-CoA <=> (R)-Methylmalonyl-CoA. (R)-Methylmalonyl-CoA <=> (S)-Methylmalonyl-CoA (R02765, EC 5.1.99.1). Catalysed by methylmalonyl-CoA/ethylmalonyl-CoA epimerase: RCAP_rcc00538.
3. (R)-Methylmalonyl-CoA <=> Succinyl-CoA (R00833, EC 5.4.99.2). Catalysed by methylmalonyl-CoA mutase: bhbA (RCAP_rcc00912).

## Leucine degradation, leucine => acetoacetate + acetyl-CoA (module M00036, partly present)
1. L-Leucine <=> 4-Methyl-2-oxopentanoate. L-Leucine + 2-Oxoglutarate <=> 4-Methyl-2-oxopentanoate + L-Glutamate (R01090, EC 2.6.1.42). Catalysed by branched-chain amino acid aminotransferase: ilvE1 (RCAP_rcc02765), ilvE2 (RCAP_rcc03227).
2. 4-Methyl-2-oxopentanoate + Enzyme N6-(lipoyl)lysine => [Dihydrolipoyllysine-residue (2-methylpropanoyl)transferase] S-(3-methylbutanoyl)dihydrolipoyllysine. Reaction R07601 then R07602. No gene is listed for this step.
3. [Dihydrolipoyllysine-residue (2-methylpropanoyl)transferase] S-(3-methylbutanoyl)dihydrolipoyllysine => 3-Methylbutanoyl-CoA + Enzyme N6-(dihydrolipoyl)lysine. Reaction R04097. No gene is listed for this step.
4. Enzyme N6-(dihydrolipoyl)lysine => Enzyme N6-(lipoyl)lysine. Enzyme N6-(dihydrolipoyl)lysine + NAD+ <=> Enzyme N6-(lipoyl)lysine + NADH + H+ (R07618, EC 1.8.1.4). Catalysed by dihydrolipoyl dehydrogenase: lpdA1 (RCAP_rcc00726), lpdA2 (RCAP_rcc01556).
5. From the product of step 3: 3-Methylbutanoyl-CoA => 3-Methylcrotonyl-CoA. 3-Methylbutanoyl-CoA + FAD <=> 3-Methylcrotonyl-CoA + FADH2 (R04095, EC 1.3.8.4). Catalysed by isovaleryl-CoA dehydrogenase: ivdH (RCAP_rcc01510).
6. 3-Methylcrotonyl-CoA => 3-Methylglutaconyl-CoA. ATP + 3-Methylcrotonyl-CoA + HCO3- <=> ADP + Orthophosphate + 3-Methylglutaconyl-CoA (R04138, EC 6.4.1.4). Catalysed by 3-methylcrotonyl-CoA carboxylase alpha subunit: mccA (RCAP_rcc01513); 3-methylcrotonyl-CoA carboxylase beta subunit: mccB (RCAP_rcc01512).
7. 3-Methylglutaconyl-CoA <=> (S)-3-Hydroxy-3-methylglutaryl-CoA. (S)-3-Hydroxy-3-methylglutaryl-CoA <=> 3-Methylglutaconyl-CoA + H2O (R02085, EC 4.2.1.18). Catalysed by methylglutaconyl-CoA hydratase: menB (RCAP_rcc01516).
8. (S)-3-Hydroxy-3-methylglutaryl-CoA => Acetoacetate. (S)-3-Hydroxy-3-methylglutaryl-CoA <=> Acetyl-CoA + Acetoacetate (R01360, EC 4.1.3.4). Catalysed by hydroxymethylglutaryl-CoA lyase: hmgL (RCAP_rcc01515).

## Further reactions
* 2-Methylbut-2-enoyl-CoA => (2S,3S)-3-Hydroxy-2-methylbutanoyl-CoA. (2S,3S)-3-Hydroxy-2-methylbutanoyl-CoA <=> 2-Methylbut-2-enoyl-CoA + H2O (R04204, EC 4.2.1.17). Catalysed by 3-hydroxyacyl-CoA dehydrogenase / enoyl-CoA hydratase / 3-hydroxybutyryl-CoA epimerase: fadB (RCAP_rcc00520).
* (2S,3S)-3-Hydroxy-2-methylbutanoyl-CoA <=> 2-Methylacetoacetyl-CoA. (2S,3S)-3-Hydroxy-2-methylbutanoyl-CoA + NAD+ <=> 2-Methylacetoacetyl-CoA + NADH + H+ (R04203, EC 1.1.1.35). Catalysed by 3-hydroxyacyl-CoA dehydrogenase / enoyl-CoA hydratase / 3-hydroxybutyryl-CoA epimerase: fadB.
* Acetyl-CoA <=> Acetoacetyl-CoA. 2 Acetyl-CoA <=> CoA + Acetoacetyl-CoA (R00238, EC 2.3.1.9). Catalysed by acetyl-CoA C-acetyltransferase: fadA (RCAP_rcc00518), atoB1 (RCAP_rcc02992), atoB2 (RCAP_rcc03178), atoB3 (RCAP_rcc03449).
* 2-Methylprop-2-enoyl-CoA => (S)-3-Hydroxyisobutyryl-CoA. 2-Methylprop-2-enoyl-CoA + H2O <=> (S)-3-Hydroxyisobutyryl-CoA (R04224, EC 4.2.1.17). Catalysed by 3-hydroxyacyl-CoA dehydrogenase / enoyl-CoA hydratase / 3-hydroxybutyryl-CoA epimerase: fadB.
* (S)-3-Hydroxyisobutyrate <=> (S)-Methylmalonate semialdehyde. (S)-3-Hydroxyisobutyrate + NAD+ <=> (S)-Methylmalonate semialdehyde + NADH + H+ (R05066, EC 1.1.1.31). Catalysed by 3-hydroxyisobutyrate dehydrogenase: mmsB (RCAP_rcc01562).
* (S)-Methylmalonate semialdehyde => Methylmalonate. (S)-Methylmalonate semialdehyde + NAD+ + H2O <=> Methylmalonate + NADH + H+ (R03869, EC 1.2.1.3). Catalysed by aldehyde dehydrogenase (NAD+): RCAP_rcc00282, RCAP_rcc00544, aldH1 (RCAP_rcc02015).
* 3-Methylcrotonyl-CoA <=> 3-Hydroxyisovaleryl-CoA. 3-Hydroxyisovaleryl-CoA <=> 3-Methylcrotonyl-CoA + H2O (R04137, EC 4.2.1.17). Catalysed by 3-hydroxyacyl-CoA dehydrogenase / enoyl-CoA hydratase / 3-hydroxybutyryl-CoA epimerase: fadB.
* Acetoacetate <=> Acetoacetyl-CoA. Succinyl-CoA + Acetoacetate <=> Succinate + Acetoacetyl-CoA (R00410, EC 2.8.3.5). Catalysed by 3-oxoacid CoA-transferase subunit A: scoA (RCAP_rcc03101); 3-oxoacid CoA-transferase subunit B: scoB (RCAP_rcc03102).
* L-Valine <=> 3-Methyl-2-oxobutanoic acid. L-Valine + 2-Oxoglutarate <=> 3-Methyl-2-oxobutanoic acid + L-Glutamate (R01214, EC 2.6.1.42). Catalysed by branched-chain amino acid aminotransferase: ilvE1, ilvE2.
* 2-Methyl-3-oxopropanoate => Propanoyl-CoA. 2-Methyl-3-oxopropanoate + CoA + NAD+ <=> Propanoyl-CoA + CO2 + NADH + H+ (R00922, EC 1.2.1.27). Catalysed by malonate-semialdehyde dehydrogenase (acetylating) / methylmalonate-semialdehyde dehydrogenase: mmsA (RCAP_rcc01565).
* L-Isoleucine <=> (S)-3-Methyl-2-oxopentanoic acid. L-Isoleucine + 2-Oxoglutarate <=> (S)-3-Methyl-2-oxopentanoic acid + L-Glutamate (R02199, EC 2.6.1.42). Catalysed by branched-chain amino acid aminotransferase: ilvE1, ilvE2.
* L-3-Aminoisobutanoate <=> (S)-Methylmalonate semialdehyde. L-Alanine + (S)-Methylmalonate semialdehyde <=> Pyruvate + L-3-Aminoisobutanoate (R04187, EC 2.6.1.18). Catalysed by beta-alanine--pyruvate transaminase: RCAP_rcc02598.

## Other genes on the map
* garR (RCAP_rcc01804): 2-hydroxy-3-oxopropionate reductase [K00042; EC 1.1.1.60]

## Modules complete in this genome
* Propanoyl-CoA metabolism, propanoyl-CoA => succinyl-CoA (M00741)
